Selenocysteinyl-tRNA(Sec) biosynthesis in Oryzihumus leptocrescens

Class: Aminoacyl-tRNA biosynthesis. Proteins placed by automatic annotation (unreviewed entries).

Sub-pathway: L-seryl-tRNA(Sec) from L-serine and tRNA(Sec)
Step 1 of 1: serine--tRNA ligase (EC 6.1.1.11). Genes: serS (FB474_3514, A0A542Z8T2)
  tRNA(Ser) + L-serine + ATP = L-seryl-tRNA(Ser) + AMP + diphosphate + H(+) [RHEA:12292]
  tRNA(Sec) + L-serine + ATP = L-seryl-tRNA(Sec) + AMP + diphosphate + H(+) [RHEA:42580]
